Organism: Winogradskyella thalassocola. Proteins placed by automatic annotation (unreviewed entries).

Sub-pathway: lipid IV(A) from (3R)-3-hydroxytetradecanoyl-[acyl-carrier-protein] and UDP-N-acetyl-alpha-D-glucosamine
Step 2 of 6: UDP-3-O-acyl-N-acetylglucosamine deacetylase (EC 3.5.1.108); 3-hydroxyacyl-[acyl-carrier-protein] dehydratase (EC 4.2.1.59). Genes: fabZ (SAMN04489796_103252, A0A1G8DM34)
  a UDP-3-O-[(3R)-3-hydroxyacyl]-N-acetyl-alpha-D-glucosamine + H2O = a UDP-3-O-[(3R)-3-hydroxyacyl]-alpha-D-glucosamine + acetate [RHEA:67816]
  a (3R)-hydroxyacyl-[ACP] = a (2E)-enoyl-[ACP] + H2O [RHEA:13097]
Step 6 of 6: tetraacyldisaccharide 4'-kinase (EC 2.7.1.130). Genes: lpxK (SAMN04489796_1011314, A0A1G7ZF45)
  a lipid A disaccharide + ATP = a lipid IVA + ADP + H(+) [RHEA:67840]

Pathway: lipid IV(A) biosynthesis (glycolipid biosynthesis) in Winogradskyella thalassocola.
